Cell cycle organisation > organelle division > mitochondrion and peroxisome division > dynamin-like protein (DRP3)
Hordeum vulgare, MapMan bin assignment (PLAZA 5.0)

Identifier: 13.6.2.1
Parent bin: Cell cycle organisation > organelle division > mitochondrion and peroxisome division

Genes assigned to this bin (2):
- Horvu_MOREX_2H01G411200
- Horvu_MOREX_3H01G587900
